Anaplerotic Reactions in Leucobacter chromiiresistens JG 31
Subsystem of EMBL GEMs Leucobacter chromiiresistens JG 31, a genome-scale metabolic model of Leucobacter chromiiresistens JG 31. It holds 5 reactions and 5 genes.
The model file names no subsystems; reactions are grouped by the subsystem or pathway that their identifiers have in BiGG, VMH, KEGG or MetaCyc, so a group may be only a fragment of its pathway.

1. Isocitrate lyase (ICL), EC 4.1.3.1
   Isocitrate -> Glyoxylate + Succinate  (cytosol)
   Genes: WP_050803196.1

2. Malate synthase (MALS), EC 2.3.3.9
   Acetyl-CoA + Glyoxylate + H2O -> CoA + H+ + L-Malate  (cytosol)
   Genes: WP_050803197.1

3. Inorganic diphosphatase (PPA), EC 3.6.1.1
   H2O + Diphosphate -> H+ + 2 Phosphate  (cytosol)
   Genes: WP_010154664.1 or WP_029608364.1

4. Inorganic triphosphatase (PPA2), EC 3.6.1.25
   H2O + Inorganic triphosphate -> H+ + Phosphate + Diphosphate  (cytosol)
   Genes: WP_029608364.1

5. Phosphoenolpyruvate carboxykinase (PPCK), EC 4.1.1.49
   ATP + Oxaloacetate -> ADP + CO2 + Phosphoenolpyruvate  (cytosol)
   Genes: WP_040505337.1